IRAK1BP1
Organism: Homo sapiens
Evidence: text mining, prediction, high-throughput screens or automatic expansion of pathway diagrams; not curated as such by hand
Identifier: Q5VVH5
Protein name: Interleukin-1 receptor-associated kinase 1-binding protein 1

Text-mined or predicted regulation:
Transcription factors without a cited paper, each regulates transcription of IRAK1BP1: CEBPA, CTCF, E2F4, EGR1, ESR1, ETS1, FOXA1, GATA2, GATA3, PRDM14, SOX2, STAT1, TFAP2C [PAZAR, DoRothEA confidence D]; TCF4 [ENCODE-proximal]